Organism: Glycine max
Source: PlantRegMap
Method: promoter motif matches that lie in conserved elements or pass the FunTFBS conservation filter

Targets with a functional binding site (FunTFBS) (32):
Glyma.01G038500, Glyma.01G131500, Glyma.02G097000, Glyma.02G273700, Glyma.02G303000, Glyma.04G070800, Glyma.04G187700, Glyma.05G010500, Glyma.05G108500, Glyma.06G096000, Glyma.07G011800, Glyma.07G069600, Glyma.07G095200, Glyma.07G233700, Glyma.08G232900, Glyma.09G090000, Glyma.09G211400, Glyma.10G025400, Glyma.10G297300, Glyma.11G118800, Glyma.11G196000, Glyma.11G247600, Glyma.12G044100, Glyma.13G060200, Glyma.13G336200,
Glyma.15G038100, Glyma.15G132700, Glyma.17G015600, Glyma.17G179000, Glyma.17G226600, Glyma.19G200000, Glyma.20G007400

Targets with a motif in a conserved element (64):
Glyma.17G114700, Glyma.U031300, Glyma.10G164400, Glyma.05G245900, Glyma.17G185300, Glyma.01G028400, Glyma.20G092700, Glyma.04G241300, Glyma.16G085600, Glyma.18G070800, Glyma.04G023900, Glyma.06G015300, Glyma.18G165800, Glyma.03G007900, Glyma.02G150200, Glyma.03G087300, Glyma.07G160500, Glyma.19G188500, Glyma.18G116800, Glyma.11G028300, Glyma.14G087600, Glyma.15G101600, Glyma.06G139500, Glyma.02G106700, Glyma.07G189700,
Glyma.01G184900, Glyma.10G097600, Glyma.14G006800, Glyma.09G050200, Glyma.17G134700, Glyma.06G219700, Glyma.01G140100, Glyma.13G000100, Glyma.16G006100, Glyma.20G124600, Glyma.09G195100, Glyma.16G022500, Glyma.12G191000, Glyma.03G109500, Glyma.11G130000, Glyma.09G065200, Glyma.08G254800, Glyma.10G119700, Glyma.01G033400, Glyma.15G134900, Glyma.08G127100, Glyma.07G014200, Glyma.18G277600, Glyma.05G138600, Glyma.14G080800,
Glyma.09G084800, Glyma.08G018700, Glyma.09G079500, Glyma.15G225500, Glyma.14G148500, Glyma.11G164700, Glyma.11G182500, Glyma.04G033800, Glyma.08G093800, Glyma.13G166800, Glyma.17G244600, Glyma.12G213300, Glyma.16G116000, Glyma.04G147600

Regulon: Glyma.03G250000 targets
